Phaseic acid biosynthesis

Organism: Zea mays
Source: Plant Reactome R-ZMA-1119609; GO: phaseic acid biosynthetic process (GO:0010379)

Inferred computationally, by protein orthology, from the curated rice pathway; names of forms and residue numbers follow that pathway's proteins.

Part of: Secondary metabolism

Steps:

Step 1: (+)-abscisic acid 8'-hydroxylase
Reaction: ABA + NADPH + H+ + O2 → 8'-hydroxyabscisate + NADP+ + H2O
Location: cytosol
Catalysed by: (+)-abscisic acid 8'-hydroxylase, (+)-abscisic acid 8'-hydroxylase activity (EC 1.14.14.137)
Where:
  ABA = (+)-abscisate
  (+)-abscisic acid 8'-hydroxylase = any of Homologues of cytochrome P450 (LOC_OS02G47470.1), Homologues of cytochrome P450 (LOC_OS09G28390.1)
  Homologues of cytochrome P450 (LOC_OS02G47470.1) = any of LOC100274595, LOC100383693
  Homologues of cytochrome P450 (LOC_OS09G28390.1) = any of LOC100191697, LOC103647484

Members (4): LOC100191697, LOC100274595, LOC100383693, LOC103647484